Organism: Bifidobacterium felsineum. Proteins placed by automatic annotation (unreviewed entries).

Sub-pathway: D-xylulose 5-phosphate from L-arabinose (bacterial route)
Step 1 of 3: L-arabinose isomerase (EC 5.3.1.4). Genes: araA (CSQ86_07920, A0A2M9HIM2)
  beta-L-arabinopyranose = L-ribulose [RHEA:14821]

Pathway: L-arabinose degradation via L-ribulose (carbohydrate degradation) in Bifidobacterium felsineum.
